Membrane bioenergetics in Micromonospora narathiwatensis DSM 45248
Subsystem of EMBL GEMs Micromonospora narathiwatensis DSM 45248, a genome-scale metabolic model of Micromonospora narathiwatensis DSM 45248. It holds 3 reactions and 4 genes.
The model file names no subsystems; reactions are grouped by the subsystem or pathway that their identifiers have in BiGG, VMH, KEGG or MetaCyc, so a group may be only a fragment of its pathway.

1. FMN reductase  NADPH dependent
   FMN + H+ + NADPH → NADP+ + Flavin mononucleotide reduced  (cytosol)

2. Menaquinol oxidase  71 protons
   2 H+ [cytosol] + 0.5 O2 [cytosol] + Menaquinol 7 [cytosol] → H2O [cytosol] + 2 H+ [extracellular space] + Menaquinone 7 [cytosol]
   Genes: WP_091194400.1 and WP_091201057.1

3. NADH dehydrogenase  Menaquinone 7  no proton
   H+ + NADH + Menaquinone 7 → NAD+ + Menaquinol 7  (cytosol)
   Genes: WP_091192260.1 or WP_091201246.1